# Acarbose and validamycin biosynthesis - Nitrosomonas stercoris
KEGG pathway nst00525
Organism: Nitrosomonas stercoris (Prokaryotes > Bacteria > Betaproteobacteria > Nitrosomonas)
Projected from a reference pathway through KEGG orthologs, so not all of it need apply to this organism.
Class: Metabolism > Biosynthesis of other secondary metabolites

## Reactions
* D-Glucose 1-phosphate => dTDP-glucose. dTTP + D-Glucose 1-phosphate <=> Diphosphate + dTDP-glucose (R02328, EC 2.7.7.24). Catalysed by glucose-1-phosphate thymidylyltransferase: Nstercoris_01298.
* dTDP-glucose => dTDP-4-oxo-6-deoxy-D-glucose. dTDP-glucose <=> dTDP-4-oxo-6-deoxy-D-glucose + H2O (R06513, EC 4.2.1.46). Catalysed by dTDP-glucose 4,6-dehydratase: Nstercoris_01296.
